One subsystem of Gut microbiome atlas model msp_0226, a genome-scale metabolic model of Desulfovibrionaceae bacterium CIM:MAG 900 (metagenomic species pangenome msp_0226): 15 reactions.
The model file names no subsystems; reactions are grouped by the subsystem or pathway that their identifiers have in BiGG, VMH, KEGG or MetaCyc, so a group may be only a fragment of its pathway.

1. 2-Acetolactate pyruvate-lyase (carboxylating), EC 2.2.1.6, 4.1.3.18
   2 Pyruvate + H+ -> CO2 + ALCTT  (cytosol)

2. 2,3-Dihydroxy-3-methylbutanoate:NADP+ oxidoreductase (isomerizing), EC 1.1.1.86
   NADPH + H+ + ALCTT -> NADP + 2,3-Dihydroxy-isovalerate  (cytosol)

3. 2,3-Dihydroxy-3-methylbutanoate hydro-lyase, EC 4.2.1.9
   2,3-Dihydroxy-isovalerate -> H2O + 3-Methyl-2-oxobutanoate  (cytosol)

4. 5,10-Methylenetetrahydrofolate:3-methyl-2-oxobutanoate, EC 2.1.2.11
   H2O + 3-Methyl-2-oxobutanoate + 5-10-Methylenetetrahydrofolate <-> Tetrahydrofolate + 2-Dehydropantoate  (cytosol)

5. (R)-Pantoate:NADP+ 2-oxidoreductase, EC 1.1.1.169
   NADPH + H+ + 2-Dehydropantoate -> NADP + Pantoate  (cytosol)

6. ATP:pantothenate 4'-phosphotransferase, EC 2.7.1.33, 2.7.1.34
   ATP + Pantetheine -> ADP + Phosphopantetheine  (cytosol)

7. ATP:pantetheine-4'-phosphate adenylyltransferase, EC 2.7.7.3
   ATP + Phosphopantetheine <-> PPi + Dephospho-CoA  (cytosol)

8. ATP:dephospho-CoA 3'-phosphotransferase, EC 2.7.1.24
   ATP + Dephospho-CoA -> ADP + CoA  (cytosol)

9. Dephospho-CoA nucleotidohydrolase, EC 3.6.1.9
   H2O + Dephospho-CoA -> AMP + Phosphopantetheine  (cytosol)

10. ATP:pantothenate 4'-phosphotransferase, EC 2.7.1.33
   ATP + N-Pantothenoylcysteine <-> ADP + (R)-4'-Phosphopantothenoyl-L-cysteine  (cytosol)

11. N-[(R)-4'-Phosphopantothenoyl]-L-cysteine carboxy-lyase, EC 4.1.1.36
   H+ + (R)-4'-Phosphopantothenoyl-L-cysteine -> CO2 + Phosphopantetheine  (cytosol)

12. ATP:pantothenate 4'-phosphotransferase, EC 2.7.1.33
   ATP + PAN -> ADP + 4-phosphopantothenate  (cytosol)

13. phosphopantothenate-cysteine ligase, EC 6.3.2.5
   CTP + L-Cysteine + 4-phosphopantothenate -> PPi + CMP + (R)-4'-Phosphopantothenoyl-L-cysteine  (cytosol)

14. [Acyl-carrier-protein] 4'-pantetheine-phosphohydrolase, EC 3.1.4.14
   H2O + ACP -> Phosphopantetheine + apo-ACP  (cytosol)

15. CoA:apo-[acyl-carrier-protein] pantetheinephosphotransferase, EC 2.7.8.7
   CoA + apo-ACP -> Adenosine 3-5-bisphosphate + ACP  (cytosol)

Subsystem: Pantothenate and CoA biosynthesis